Organism: Ancylobacter pratisalsi. Proteins placed by automatic annotation (unreviewed entries).

Other members. Genes: G3A50_19375 (A0A6P1YR69)

Pathway: L-methionine biosynthesis via salvage pathway (amino-acid biosynthesis) in Ancylobacter pratisalsi.
